Glyoxylate and dicarboxylate metabolism in Roseovarius tolerans DSM 11457
Subsystem of EMBL GEMs Roseovarius tolerans DSM 11457, a genome-scale metabolic model of Roseovarius tolerans DSM 11457. It holds 4 reactions and 8 genes.
The model file names no subsystems; reactions are grouped by the subsystem or pathway that their identifiers have in BiGG, VMH, KEGG or MetaCyc, so a group may be only a fragment of its pathway.

reaction | equation | compartment | EC | gene rule | PMID
Glycolate oxidase | Glycolate + O2 => Glyoxylate + Hydrogen peroxide | cytosol | 1.1.3.15 | WP_074784281.1 or (WP_074787018.1 and WP_074787020.1 and WP_074787022.1) | -
Glyoxylate oxidase | Glyoxylate + H2O + Nicotinamide adenine dinucleotide => 2 H+ + Nicotinamide adenine dinucleotide - reduced + Oxalate | cytosol | - | WP_074786407.1 or WP_074787457.1 | -
Serine-glyoxilate aminotransferase | Glyoxylate + L-Serine <=> Glycine + Hydroxypyruvate | cytosol | 2.6.1.45 | WP_074786791.1 | -
Glycine oxidase | Glycine + H2O + O2 => Glyoxylate + Hydrogen peroxide + Ammonium | cytosol | 1.4.3.19, 1.4.3.3 | WP_074785173.1 | -

Genes: WP_074786407.1, WP_074787457.1, WP_074784281.1, WP_074787018.1, WP_074787020.1, WP_074787022.1, WP_074785173.1, WP_074786791.1